Receptor: CCR6
Organism: Bos taurus

Ligands in cell-cell communication lists:
- CCL20 (C-C motif chemokine 20): listed by ConnectomeDB2025; inferred from the human pair; PMID 10521347, 12081481, 9169459, 9223454, 9294137
- LOC789175: listed by ConnectomeDB2025; inferred from the human pair; PMID 20483750
- TAP: listed by ConnectomeDB2025; inferred from the human pair; PMID 11714836, 10521347, 20483750